UDP-alpha-D-xylose biosynthesis in Rhizoctonia solani

Class: Nucleotide-sugar biosynthesis. Proteins placed by automatic annotation (unreviewed entries).

Sub-pathway: UDP-alpha-D-xylose from UDP-alpha-D-glucuronate
Step 1 of 1: UDP-glucuronate decarboxylase (EC 4.1.1.35). Genes: UXS1 (RSOLAG22IIIB_03931, A0A0K6FT37)
  UDP-alpha-D-glucuronate + H(+) = UDP-alpha-D-xylose + CO2 [RHEA:23916]
